A KEGG organism pathway
Organism: Ephemeroptericola cinctiostellae (Prokaryotes > Bacteria > Betaproteobacteria > Ephemeroptericola)
Projected from a reference pathway through KEGG orthologs, so not all of it need apply to this organism.

Reactions:
* Delta7-Avenasterol => 5-Dehydroavenasterol. Delta7-Avenasterol + 2 Ferrocytochrome b5 + Oxygen + 2 H+ <=> 5-Dehydroavenasterol + 2 Ferricytochrome b5 + 2 H2O (R07486, EC 1.14.19.20). Catalysed by Delta7-sterol 5-desaturase: DTO96_101664.
* Episterol => 5-Dehydroepisterol. Episterol + 2 Ferrocytochrome b5 + Oxygen + 2 H+ <=> 5-Dehydroepisterol + 2 Ferricytochrome b5 + 2 H2O (R07491, EC 1.14.19.20). Catalysed by Delta7-sterol 5-desaturase: DTO96_101664.
* Lathosterol => 7-Dehydrocholesterol. Lathosterol + 2 Ferrocytochrome b5 + Oxygen + 2 H+ <=> 7-Dehydrocholesterol + 2 Ferricytochrome b5 + 2 H2O (R07215, EC 1.14.19.20). Catalysed by Delta7-sterol 5-desaturase: DTO96_101664.
* Episterol => 5,7,24(28)-Ergostatrienol. Episterol + 2 Ferrocytochrome b5 + Oxygen + 2 H+ <=> 5,7,24(28)-Ergostatrienol + 2 Ferricytochrome b5 + 2 H2O (R07505). Catalysed by Delta7-sterol 5-desaturase: DTO96_101664.

This pathway is Steroid biosynthesis - Ephemeroptericola cinctiostellae.
KEGG pathway hyf00100
Class: Metabolism > Lipid metabolism
